Organism: Mus musculus (translated from human by orthology)
Modification: phosphorylation
Evidence: text mining, prediction, high-throughput screens or automatic expansion of pathway diagrams; not curated as such by hand; the effect may be indirect

Proteins and sites reported downstream:
1. Sqstm1: Ser405 [REACH; PMID 32835772]

Upstream protein: Igfals